A KEGG organism pathway
Organism: Methylotuvimicrobium alcaliphilum (Prokaryotes > Bacteria > other Gammaproteobacteria > Methylotuvimicrobium)
The steps and any description are KEGG's general ones. This genome's genes are matched to them by orthology.

## Reaction sequence 1
(1) 5-Phospho-alpha-D-ribose 1-diphosphate + L-Glutamine => 5-Phosphoribosylamine. 5-Phosphoribosylamine + Diphosphate + L-Glutamate <=> L-Glutamine + 5-Phospho-alpha-D-ribose 1-diphosphate + H2O (R01072, EC 2.4.2.14). Catalysed by amidophosphoribosyltransferase: purF (MEALZ_1489).
(2) 5-Phosphoribosylamine => 5'-Phosphoribosylglycinamide. ATP + 5-Phosphoribosylamine + Glycine <=> ADP + Orthophosphate + 5'-Phosphoribosylglycinamide (R04144, EC 6.3.4.13). Catalysed by phosphoribosylamine---glycine ligase: purD (MEALZ_2306).
(3) 5'-Phosphoribosylglycinamide => 5'-Phosphoribosyl-N-formylglycinamide. 10-Formyltetrahydrofolate + 5'-Phosphoribosylglycinamide <=> Tetrahydrofolate + 5'-Phosphoribosyl-N-formylglycinamide (R04325, EC 2.1.2.2). Catalysed by phosphoribosylglycinamide formyltransferase 1: purN (MEALZ_1356).
(4) 5'-Phosphoribosyl-N-formylglycinamide => 2-(Formamido)-N1-(5'-phosphoribosyl)acetamidine. ATP + 5'-Phosphoribosyl-N-formylglycinamide + L-Glutamine + H2O <=> ADP + Orthophosphate + 2-(Formamido)-N1-(5'-phosphoribosyl)acetamidine + L-Glutamate (R04463, EC 6.3.5.3). Catalysed by phosphoribosylformylglycinamidine synthase: purL (MEALZ_1778).
(5) 2-(Formamido)-N1-(5'-phosphoribosyl)acetamidine => Aminoimidazole ribotide. ATP + 2-(Formamido)-N1-(5'-phosphoribosyl)acetamidine <=> ADP + Orthophosphate + Aminoimidazole ribotide (R04208, EC 6.3.3.1). Catalysed by phosphoribosylformylglycinamidine cyclo-ligase: purM (MEALZ_3417).
(6) Aminoimidazole ribotide => 5-Carboxyamino-1-(5-phospho-D-ribosyl)imidazole. ATP + Aminoimidazole ribotide + HCO3- <=> ADP + Orthophosphate + 5-Carboxyamino-1-(5-phospho-D-ribosyl)imidazole (R07404, EC 6.3.4.18). Catalysed by 5-(carboxyamino)imidazole ribonucleotide synthase: purK (MEALZ_1365).
(7) 5-Carboxyamino-1-(5-phospho-D-ribosyl)imidazole <=> 1-(5-Phospho-D-ribosyl)-5-amino-4-imidazolecarboxylate (R07405, EC 5.4.99.18). Catalysed by 5-(carboxyamino)imidazole ribonucleotide mutase: purE (MEALZ_1364).
(8) 1-(5-Phospho-D-ribosyl)-5-amino-4-imidazolecarboxylate <=> 1-(5'-Phosphoribosyl)-5-amino-4-(N-succinocarboxamide)-imidazole. ATP + 1-(5-Phospho-D-ribosyl)-5-amino-4-imidazolecarboxylate + L-Aspartate <=> ADP + Orthophosphate + 1-(5'-Phosphoribosyl)-5-amino-4-(N-succinocarboxamide)-imidazole (R04591, EC 6.3.2.6). Catalysed by phosphoribosylaminoimidazole-succinocarboxamide synthase: purC (MEALZ_0128).
(9) 1-(5'-Phosphoribosyl)-5-amino-4-(N-succinocarboxamide)-imidazole <=> 1-(5'-Phosphoribosyl)-5-amino-4-imidazolecarboxamide. 1-(5'-Phosphoribosyl)-5-amino-4-(N-succinocarboxamide)-imidazole <=> Fumarate + 1-(5'-Phosphoribosyl)-5-amino-4-imidazolecarboxamide (R04559, EC 4.3.2.2). Catalysed by adenylosuccinate lyase: purB (MEALZ_2596).
(10) 1-(5'-Phosphoribosyl)-5-amino-4-imidazolecarboxamide => 1-(5'-Phosphoribosyl)-5-formamido-4-imidazolecarboxamide. 10-Formyltetrahydrofolate + 1-(5'-Phosphoribosyl)-5-amino-4-imidazolecarboxamide <=> Tetrahydrofolate + 1-(5'-Phosphoribosyl)-5-formamido-4-imidazolecarboxamide (R04560, EC 2.1.2.3). Catalysed by phosphoribosylaminoimidazolecarboxamide formyltransferase / IMP cyclohydrolase: purH (MEALZ_2305).
(11) 1-(5'-Phosphoribosyl)-5-formamido-4-imidazolecarboxamide <=> IMP. IMP + H2O <=> 1-(5'-Phosphoribosyl)-5-formamido-4-imidazolecarboxamide (R01127, EC 3.5.4.10). Catalysed by phosphoribosylaminoimidazolecarboxamide formyltransferase / IMP cyclohydrolase: purH.

## Reaction sequence 2 (genes listed for only part of it)
(1) AMP => IMP. Reaction R00181. No gene is listed for this step.
(2) IMP => Inosine. IMP + H2O <=> Inosine + Orthophosphate (R01126, EC 3.1.3.5, 3.1.3.-). Catalysed by 5'-nucleotidase: Nt5c1a (MEALZ_2976); 5'/3'-nucleotidase: surE (MEALZ_1469); GMP/IMP 5'-nucleotidase: MEALZ_3959.
(3) From the substrate of step 1: AMP => Adenosine. AMP + H2O <=> Adenosine + Orthophosphate (R00183, EC 3.1.3.5). Catalysed by 5'-nucleotidase: Nt5c1a; 5'/3'-nucleotidase: surE.
(4) Adenosine => Inosine. Adenosine + H2O <=> Inosine + Ammonia (R01560, EC 3.5.4.4). Catalysed by purine-nucleoside/S-methyl-5'-thioadenosine phosphorylase / adenosine deaminase: MEALZ_1219.
(5) Inosine <=> Hypoxanthine. Inosine + Orthophosphate <=> Hypoxanthine + alpha-D-Ribose 1-phosphate (R01863, EC 2.4.2.1). Catalysed by purine-nucleoside/S-methyl-5'-thioadenosine phosphorylase / adenosine deaminase: MEALZ_1219; purine/pyrimidine-nucleoside phosphorylase: MEALZ_1978.
(6) Hypoxanthine => Xanthine. Hypoxanthine + NAD+ + H2O <=> Xanthine + NADH + H+ (R01768, EC 1.17.1.4). Catalysed by xanthine dehydrogenase small subunit: xdhA (MEALZ_1437); xanthine dehydrogenase large subunit: xdhB (MEALZ_1436).
(7) Xanthine => Urate. Xanthine + NAD+ + H2O <=> Urate + NADH + H+ (R02103, EC 1.17.1.4). Catalysed by xanthine dehydrogenase small subunit: xdhA; xanthine dehydrogenase large subunit: xdhB.

## Reaction sequence 3
(1) IMP => Xanthosine 5'-phosphate. IMP + NAD+ + H2O <=> Xanthosine 5'-phosphate + NADH + H+ (R01130, EC 1.1.1.205). Catalysed by IMP dehydrogenase: guaB (MEALZ_0101).
(2) Xanthosine 5'-phosphate => GMP. ATP + Xanthosine 5'-phosphate + Ammonia <=> AMP + Diphosphate + GMP (R01230, EC 6.3.5.2). Catalysed by GMP synthase (glutamine-hydrolysing): guaA (MEALZ_0102). Alternatively: ATP + Xanthosine 5'-phosphate + L-Glutamine + H2O <=> AMP + Diphosphate + GMP + L-Glutamate (R01231, EC 6.3.5.2). Catalysed by GMP synthase (glutamine-hydrolysing): guaA.
(3) GMP <=> GDP. ATP + GMP <=> ADP + GDP (R00332, EC 2.7.4.8). Catalysed by guanylate kinase: gmk (MEALZ_0371).
(4) GDP <=> GTP. ATP + GDP <=> ADP + GTP (R00330, EC 2.7.4.6). Catalysed by nucleoside-diphosphate kinase: ndk (MEALZ_0500).

## Reaction sequence 4
(1) IMP => N6-(1,2-Dicarboxyethyl)-AMP. GTP + IMP + L-Aspartate <=> GDP + Orthophosphate + N6-(1,2-Dicarboxyethyl)-AMP (R01135, EC 6.3.4.4). Catalysed by adenylosuccinate synthase: purA (MEALZ_3058).
(2) N6-(1,2-Dicarboxyethyl)-AMP => AMP. N6-(1,2-Dicarboxyethyl)-AMP <=> Fumarate + AMP (R01083, EC 4.3.2.2). Catalysed by adenylosuccinate lyase: purB.
(3) AMP <=> ADP. ATP + AMP <=> 2 ADP (R00127, EC 2.7.4.3). Catalysed by adenylate kinase: adk (MEALZ_3530).
(4) ADP <=> ATP. ATP + NDP <=> ADP + Nucleoside triphosphate (R00331, EC 2.7.4.6). Catalysed by nucleoside-diphosphate kinase: ndk.

## Reaction sequence 5
(1) GMP => Guanosine. GMP + H2O <=> Guanosine + Orthophosphate (R01227, EC 3.1.3.5, 3.1.3.-). Catalysed by 5'-nucleotidase: Nt5c1a; 5'/3'-nucleotidase: surE; GMP/IMP 5'-nucleotidase: MEALZ_3959.
(2) Guanosine <=> Guanine. Guanosine + Orthophosphate <=> Guanine + alpha-D-Ribose 1-phosphate (R02147, EC 2.4.2.1). Catalysed by purine-nucleoside/S-methyl-5'-thioadenosine phosphorylase / adenosine deaminase: MEALZ_1219; purine/pyrimidine-nucleoside phosphorylase: MEALZ_1978.
(3) Guanine => Xanthine. Guanine + H2O <=> Xanthine + Ammonia (R01676, EC 3.5.4.3). Catalysed by guanine deaminase: guaD (MEALZ_3414).
(4) Xanthine => Urate. Reaction R02103 (xdhA, xdhB), as in step 7 of reaction sequence 2.

## Reaction sequence 6
(1) ADP => dADP. dADP + Thioredoxin disulfide + H2O <=> Thioredoxin + ADP (R02017, EC 1.17.4.1). Catalysed by ribonucleoside-diphosphate reductase alpha chain: MEALZ_0302.
(2) dADP <=> dATP. ATP + dADP <=> ADP + dATP (R01137, EC 2.7.4.6). Catalysed by nucleoside-diphosphate kinase: ndk.
(3) New starting compound: GDP => dGDP. dGDP + Thioredoxin disulfide + H2O <=> GDP + Thioredoxin (R02019, EC 1.17.4.1). Catalysed by ribonucleoside-diphosphate reductase alpha chain: MEALZ_0302.
(4) dGDP <=> dGTP. ATP + dGDP <=> ADP + dGTP (R01857, EC 2.7.4.6). Catalysed by nucleoside-diphosphate kinase: ndk.
(5) New starting compound: CDP => dCDP. dCDP + Thioredoxin disulfide + H2O <=> Thioredoxin + CDP (R02024, EC 1.17.4.1). Catalysed by ribonucleoside-diphosphate reductase alpha chain: MEALZ_0302.
(6) dCDP => dCTP. ATP + dCDP <=> ADP + dCTP (R02326, EC 2.7.4.6). Catalysed by nucleoside-diphosphate kinase: ndk.
(7) New starting compound: UDP => dUDP. dUDP + Thioredoxin disulfide + H2O <=> Thioredoxin + UDP (R02018, EC 1.17.4.1). Catalysed by ribonucleoside-diphosphate reductase alpha chain: MEALZ_0302.
(8) dUDP => dUTP. ATP + dUDP <=> ADP + dUTP (R02331, EC 2.7.4.6). Catalysed by nucleoside-diphosphate kinase: ndk.

## Further reactions
  D-Ribose 5-phosphate => 5-Phospho-alpha-D-ribose 1-diphosphate. ATP + D-Ribose 5-phosphate <=> AMP + 5-Phospho-alpha-D-ribose 1-diphosphate (R01049, EC 2.7.6.1). Catalysed by ribose-phosphate pyrophosphokinase: prs (MEALZ_3369), MEALZ_3129.
  1-(5'-Phosphoribosyl)-5-amino-4-imidazolecarboxamide <=> 5-Amino-4-imidazolecarboxyamide. 1-(5'-Phosphoribosyl)-5-amino-4-imidazolecarboxamide + Diphosphate <=> 5-Amino-4-imidazolecarboxyamide + 5-Phospho-alpha-D-ribose 1-diphosphate (R04378, EC 2.4.2.7). Catalysed by adenine phosphoribosyltransferase: apt (MEALZ_3092).
  AMP => Adenine. AMP + H2O <=> Adenine + D-Ribose 5-phosphate (R00182, EC 3.2.2.4). Catalysed by pyrimidine/purine-5'-nucleotide nucleosidase: MEALZ_3812.
  Adenine => Hypoxanthine. Adenine + H2O <=> Hypoxanthine + Ammonia (R01244, EC 3.5.4.2). Catalysed by adenine deaminase: ade (MEALZ_1438).
  Hypoxanthine => IMP. IMP + Diphosphate <=> Hypoxanthine + 5-Phospho-alpha-D-ribose 1-diphosphate (R01132, EC 2.4.2.8). Catalysed by hypoxanthine phosphoribosyltransferase: MEALZ_3519.
  dAMP <=> dADP. ATP + dAMP <=> ADP + dADP (R01547, EC 2.7.4.3). Catalysed by adenylate kinase: adk.
  dAMP <=> Deoxyadenosine. dAMP + H2O <=> Deoxyadenosine + Orthophosphate (R02088, EC 3.1.3.5, 3.1.3.89). Catalysed by 5'-nucleotidase: Nt5c1a; 5'/3'-nucleotidase: surE; 5'-deoxynucleotidase: MEALZ_3624.
  AMP <=> Adenine. AMP + Diphosphate <=> Adenine + 5-Phospho-alpha-D-ribose 1-diphosphate (R00190, EC 2.4.2.7). Catalysed by adenine phosphoribosyltransferase: apt.
  Adenosine <=> AMP. ATP + Adenosine <=> ADP + AMP (R00185, EC 2.7.1.20). Catalysed by adenosine kinase: pkfB (MEALZ_2382).
  Adenosine <=> Adenine. Adenosine + Orthophosphate <=> Adenine + alpha-D-Ribose 1-phosphate (R01561, EC 2.4.2.1). Catalysed by purine-nucleoside/S-methyl-5'-thioadenosine phosphorylase / adenosine deaminase: MEALZ_1219; purine/pyrimidine-nucleoside phosphorylase: MEALZ_1978.
  Xanthine => Xanthosine 5'-phosphate. Xanthosine 5'-phosphate + Diphosphate <=> Xanthine + 5-Phospho-alpha-D-ribose 1-diphosphate (R02142, EC 2.4.2.8). Catalysed by hypoxanthine phosphoribosyltransferase: MEALZ_3519.
  Xanthosine 5'-phosphate => Xanthosine. Xanthosine 5'-phosphate + H2O <=> Xanthosine + Orthophosphate (R02719, EC 3.1.3.5). Catalysed by 5'-nucleotidase: Nt5c1a; 5'/3'-nucleotidase: surE.
  Xanthosine <=> Xanthine. Xanthosine + Orthophosphate <=> Xanthine + alpha-D-Ribose 1-phosphate (R02297, EC 2.4.2.1). Catalysed by purine/pyrimidine-nucleoside phosphorylase: MEALZ_1978.
  Urea => HCO3- + Ammonia. Urea + 2 H2O <=> HCO3- + 2 Ammonia (R13420, EC 3.5.1.5). Catalysed by urease subunit alpha: ureC (MEALZ_1772); urease subunit beta: ureB (MEALZ_1771); urease subunit gamma: ureA (MEALZ_1770).
  P1,P4-Bis(5'-adenosyl)tetraphosphate => ADP. P1,P4-Bis(5'-adenosyl)tetraphosphate + H2O <=> 2 ADP (R00125, EC 3.6.1.41). Catalysed by bis(5'-nucleosyl)-tetraphosphatase (symmetrical): apaH (MEALZ_3839).
  ATP => AMP. ATP + H2O <=> AMP + Diphosphate (R00087, EC 3.6.1.9). Catalysed by nucleoside triphosphate diphosphatase: mazG (MEALZ_2381).
  ATP => 3',5'-Cyclic AMP. ATP <=> 3',5'-Cyclic AMP + Diphosphate (R00089, EC 4.6.1.1). Catalysed by adenylate cyclase: MEALZ_0047, MEALZ_1407, MEALZ_3324; adenylate cyclase, class 1: MEALZ_3076.
  3',5'-Cyclic AMP => AMP. 3',5'-Cyclic AMP + H2O <=> AMP (R00191, EC 3.1.4.53). Catalysed by 3',5'-cyclic-AMP phosphodiesterase: icc (MEALZ_1793), MEALZ_3826.
  Guanine => GMP. GMP + Diphosphate <=> Guanine + 5-Phospho-alpha-D-ribose 1-diphosphate (R01229, EC 2.4.2.8). Catalysed by hypoxanthine phosphoribosyltransferase: MEALZ_3519.
  dGTP => dGMP. dGTP + H2O <=> dGMP + Diphosphate (R01855, EC 3.6.1.-). Catalysed by XTP/dITP diphosphohydrolase: MEALZ_3639.
  dGMP <=> Deoxyguanosine. dGMP + H2O <=> Deoxyguanosine + Orthophosphate (R01968, EC 3.1.3.5, 3.1.3.89). Catalysed by 5'-nucleotidase: Nt5c1a; 5'/3'-nucleotidase: surE; 5'-deoxynucleotidase: MEALZ_3624.
  dGMP <=> dGDP. ATP + dGMP <=> ADP + dGDP (R02090, EC 2.7.4.8). Catalysed by guanylate kinase: gmk.
  N6-Succino-2-amino-2'-deoxyadenylate => dZMP. N6-Succino-2-amino-2'-deoxyadenylate <=> dZMP + Fumarate (R12851, EC 4.3.2.2). Catalysed by adenylosuccinate lyase: purB.
  dZMP => dZDP. dZMP + ATP <=> dZDP + ADP (R12852, EC 2.7.4.8). Catalysed by guanylate kinase: gmk.
  dZDP => dZTP. dZDP + ATP <=> dZTP + ADP (R12853, EC 2.7.4.6). Catalysed by nucleoside-diphosphate kinase: ndk.
  GTP => GMP. GTP + H2O <=> GMP + Diphosphate (R00426, EC 3.6.1.9). Catalysed by nucleoside triphosphate diphosphatase: mazG.
  GTP => Guanosine 3'-diphosphate 5'-triphosphate. ATP + GTP <=> AMP + Guanosine 3'-diphosphate 5'-triphosphate (R00429, EC 2.7.6.5). Catalysed by GTP pyrophosphokinase: relA (MEALZ_0385); GTP diphosphokinase / guanosine-3',5'-bis(diphosphate) 3'-diphosphatase: spoT (MEALZ_3551).
  Guanosine 3'-diphosphate 5'-triphosphate <=> Guanosine 3',5'-bis(diphosphate). Guanosine 3'-diphosphate 5'-triphosphate + H2O <=> Guanosine 3',5'-bis(diphosphate) + Orthophosphate (R03409, EC 3.6.1.11, 3.6.1.40). Catalysed by exopolyphosphatase / guanosine-5'-triphosphate,3'-diphosphate pyrophosphatase: ppx (MEALZ_2669).
  Guanosine 3',5'-bis(diphosphate) <=> GDP. Guanosine 3',5'-bis(diphosphate) + H2O <=> GDP + Diphosphate (R00336, EC 3.1.7.2). Catalysed by GTP diphosphokinase / guanosine-3',5'-bis(diphosphate) 3'-diphosphatase: spoT.
  GTP => 3',5'-Cyclic GMP. GTP <=> 3',5'-Cyclic GMP + Diphosphate (R00434, EC 4.6.1.1). Catalysed by adenylate cyclase: MEALZ_0047, MEALZ_1407, MEALZ_3324; adenylate cyclase, class 1: MEALZ_3076.
  IDP <=> ITP. ATP + IDP <=> ADP + ITP (R00722, EC 2.7.4.6). Catalysed by nucleoside-diphosphate kinase: ndk.
  ITP => IMP. ITP + H2O <=> IMP + Diphosphate (R00720, EC 3.6.1.66). Catalysed by XTP/dITP diphosphohydrolase: MEALZ_3639; nucleoside triphosphate diphosphatase: mazG.
  ADP-ribose => D-Ribose 5-phosphate. ADP-ribose + H2O <=> AMP + D-Ribose 5-phosphate (R01054, EC 3.6.1.13, 3.6.1.-). Catalysed by ADP-ribose diphosphatase: nudF (MEALZ_1895); ADP compounds hydrolase: nudE (MEALZ_3958).
  alpha-D-Ribose 1-phosphate <=> D-Ribose 5-phosphate (R01057, EC 5.4.2.2). Catalysed by phosphoglucomutase: pgm (MEALZ_1221); phosphomannomutase / phosphoglucomutase: MEALZ_0132.
  XTP => Xanthosine 5'-phosphate. XTP + H2O <=> Xanthosine 5'-phosphate + Diphosphate (R02720, EC 3.6.1.66). Catalysed by XTP/dITP diphosphohydrolase: MEALZ_3639.
  dIDP <=> dITP. ATP + dIDP <=> ADP + dITP (R03530, EC 2.7.4.6). Catalysed by nucleoside-diphosphate kinase: ndk.
  dITP => 2'-Deoxyinosine 5'-phosphate. dITP + H2O <=> 2'-Deoxyinosine 5'-phosphate + Diphosphate (R03531, EC 3.6.1.66). Catalysed by XTP/dITP diphosphohydrolase: MEALZ_3639.
  3'-AMP => Adenosine. 3'-AMP + H2O <=> Adenosine + Orthophosphate (R01562, EC 3.1.3.6). Catalysed by 5'/3'-nucleotidase: surE.
  Guanosine 3'-phosphate => Guanosine. Guanosine 3'-phosphate + H2O <=> Guanosine + Orthophosphate (R02148, EC 3.1.3.6). Catalysed by 5'/3'-nucleotidase: surE.
  Sulfate => Adenylyl sulfate. ATP + Sulfate <=> Diphosphate + Adenylyl sulfate (R00529, EC 2.7.7.4). Catalysed by sulfate adenylyltransferase subunit 1: cysNC (MEALZ_2866); sulfate adenylyltransferase subunit 2: cysD (MEALZ_2865).
  Adenylyl sulfate => 3'-Phosphoadenylyl sulfate. ATP + Adenylyl sulfate <=> ADP + 3'-Phosphoadenylyl sulfate (R00509, EC 2.7.1.25). Catalysed by adenylylsulfate kinase: cysC (MEALZ_2757).

## Compounds on the reference map, across all species
ATP; ADP; CO2; Ammonia; AMP; GDP; Glycine; DNA; GTP; RNA; Glyoxylate; 3'-Phosphoadenylyl sulfate; Adenosine 3',5'-bisphosphate; Sulfate; L-Glutamine; ITP; Urea; IDP; D-Ribose 5-phosphate; 5-Phospho-alpha-D-ribose 1-diphosphate; IMP; dATP; GMP; Adenine; Carbamoyl phosphate; dADP; Oxalate; Adenosine; Adenylyl sulfate; Guanine; Hypoxanthine; dGTP; HCO3-; Inosine; ADP-ribose; Deoxyguanosine; dAMP; dGDP; dGMP; Urate; Xanthine; Guanosine; Allantoate; Deoxyadenosine; 3',5'-Cyclic AMP; (S)-Ureidoglycolate; alpha-D-Ribose 1-phosphate; Xanthosine 5'-phosphate; XTP; Oxalureate; 3',5'-Cyclic GMP; Guanosine 3',5'-bis(diphosphate); P1,P4-Bis(5'-adenosyl)tetraphosphate; P1,P4-Bis(5'-guanosyl) tetraphosphate; dIDP; dITP; 3'-AMP; Oxamate; Xanthosine; (S)-Ureidoglycine; (R)(-)-Allantoin; (S)-Allantoin; 2',3'-Cyclic AMP; N-Formiminoglycine; 5-Phosphoribosylamine; Aminoimidazole ribotide; Adenosine tetraphosphate; Inosine 5'-tetraphosphate; N6-(1,2-Dicarboxyethyl)-AMP; 5'-Phosphoribosylglycinamide; 5-Amino-4-imidazolecarboxyamide; 5'-Phosphoribosyl-N-formylglycinamide; P1,P4-Bis(5'-xanthosyl) tetraphosphate; Guanosine 3'-diphosphate 5'-triphosphate; 2-(Formamido)-N1-(5'-phosphoribosyl)acetamidine; 1-(5'-Phosphoribosyl)-5-amino-4-imidazolecarboxamide; 1-(5'-Phosphoribosyl)-5-formamido-4-imidazolecarboxamide; 1-(5-Phospho-D-ribosyl)-5-amino-4-imidazolecarboxylate; 1-(5'-Phosphoribosyl)-5-amino-4-(N-succinocarboxamide)-imidazole; 5-Aminoimidazole; Deoxyinosine; Urate-3-ribonucleoside; 5-Ureido-4-imidazole carboxylate; 5-Amino-4-imidazole carboxylate; Acetyl adenylate; Guanosine 3'-phosphate; 2',3'-Cyclic GMP; Imidazolone; 2'-Deoxyinosine 5'-phosphate; P1,P3-Bis(5'-adenosyl) triphosphate; 5'-Benzoylphosphoadenosine; 5'-Butyrylphosphoinosine; 5-Hydroxyisourate; 5-Hydroxy-2-oxo-4-ureido-2,5-dihydro-1H-imidazole-5-carboxylate; 5-Carboxyamino-1-(5-phospho-D-ribosyl)imidazole; N6-Succino-2-amino-2'-deoxyadenylate; dZMP; dZDP; dZTP; 8-Hydroxyadenine; 2,8-Dihydroxyadenine

This pathway is Purine metabolism - Methylotuvimicrobium alcaliphilum.
KEGG pathway mah00230
Class: Metabolism > Nucleotide metabolism

## Modules complete in this genome
  De novo purine biosynthesis, PRPP + glutamine => IMP (M00048)
  Adenine ribonucleotide biosynthesis, IMP => ADP,ATP (M00049)
  Guanine ribonucleotide biosynthesis, IMP => GDP,GTP (M00050)
  PRPP biosynthesis, ribose-5P => PRPP (M00005)
  Guanine ribonucleotide degradation, GMP => Urate (M00959)
  Adenine ribonucleotide degradation, AMP => Urate (M00958)

## Related pathways
  Pentose phosphate pathway; Arginine biosynthesis; Alanine, aspartate and glutamate metabolism; Glycine, serine and threonine metabolism; Histidine metabolism; Glyoxylate and dicarboxylate metabolism; Thiamine metabolism; Riboflavin metabolism; Folate biosynthesis
